# alpha-Linolenic acid metabolism - Crotalus tigris (Tiger rattlesnake)
KEGG pathway ctig00592
Organism: Crotalus tigris (Tiger rattlesnake) (Eukaryotes > Animals > Reptiles > Squamata)
The steps and any description are KEGG's general ones. This genome's genes are matched to them by orthology.
Class: Metabolism > Lipid metabolism

Reactions:
* OPC8-CoA => trans-2-Enoyl-OPC8-CoA. OPC8-CoA + FAD <=> trans-2-Enoyl-OPC8-CoA + FADH2 (R07888, EC 1.3.3.6). Catalysed by acyl-CoA oxidase: ACOX1 (120301174), ACOX3 (120304864).
* 3-Oxo-OPC8-CoA => OPC6-CoA. OPC6-CoA + Acetyl-CoA <=> CoA + 3-Oxo-OPC8-CoA (R07891, EC 2.3.1.16). Catalysed by acetyl-CoA acyltransferase 1: ACAA1 (120313610).
* OPC6-CoA => trans-2-Enoyl-OPC6-CoA. OPC6-CoA + FAD <=> trans-2-Enoyl-OPC6-CoA + FADH2 (R07892, EC 1.3.3.6). Catalysed by acyl-CoA oxidase: ACOX1, ACOX3.
* 3-Oxo-OPC6-CoA => OPC4-CoA. OPC4-CoA + Acetyl-CoA <=> CoA + 3-Oxo-OPC6-CoA (R07895, EC 2.3.1.16). Catalysed by acetyl-CoA acyltransferase 1: ACAA1.
* OPC4-CoA => trans-2-Enoyl-OPC4-CoA. OPC4-CoA + FAD <=> trans-2-Enoyl-OPC4-CoA + FADH2 (R07896, EC 1.3.3.6). Catalysed by acyl-CoA oxidase: ACOX1, ACOX3.
* 3-Oxo-OPC4-CoA => (+)-7-Isojasmonic acid CoA. (+)-7-Isojasmonic acid CoA + Acetyl-CoA <=> CoA + 3-Oxo-OPC4-CoA (R07899, EC 2.3.1.16). Catalysed by acetyl-CoA acyltransferase 1: ACAA1.
* (9Z,12Z,15Z)-Octadecatrienoic acid => Stearidonic acid. (9Z,12Z,15Z)-Octadecatrienoic acid + Reduced acceptor + Oxygen <=> Stearidonic acid + Acceptor + 2 H2O (R07861, EC 1.14.19.-). Catalysed by acyl-CoA 6-desaturase (Delta-6 desaturase): 120312451.
* Phosphatidylcholine => (9Z,12Z,15Z)-Octadecatrienoic acid. Phosphatidylcholine + H2O <=> 1-Acyl-sn-glycero-3-phosphocholine + (9Z,12Z,15Z)-Octadecatrienoic acid (R07859, EC 3.1.1.4). Catalysed by secretory phospholipase A2: 120300813, 120300850, PLA2G1B (120303269), PLA2G3 (120303272), PLA2G12A (120305924), 120312970, PLA2G10 (120315635), 120319014, 120319091, 120319094, 120319095, 120319096, PLA2G12B (120319176); phospholipase B1, membrane-associated: PLB1 (120305347); cytosolic phospholipase A2: 120299281, 120299849, 120299909, 120300015, 120300108, 120300167, 120304206, 120304253, 120304281, PLA2G4A (120308733), 120314609, 120315062, 120320004; HRAS-like suppressor 3: 120312559, 120317044, 120317196.
* Phosphatidylcholine => (9Z,12Z,15Z)-Octadecatrienoic acid. Phosphatidylcholine + H2O <=> 2-Acyl-sn-glycero-3-phosphocholine + (9Z,12Z,15Z)-Octadecatrienoic acid (R07860, EC 3.1.1.32). Catalysed by HRAS-like suppressor 3: 120312559, 120317044, 120317196.
